1,2-propanediol degradation in Paenibacillus rhizovicinus

Class: Polyol metabolism. Proteins placed by automatic annotation (unreviewed entries).

Member: phosphate propanoyltransferase (EC 2.3.1.222). Genes: GZH47_03510 (A0A6C0NZT9)
  propanoyl-CoA + phosphate = propanoyl phosphate + CoA [RHEA:28046]
